Methylglyoxal degradation in Paracoccus lichenicola

Class: Secondary metabolite metabolism. Proteins placed by automatic annotation (unreviewed entries).

Sub-pathway: (R)-lactate from methylglyoxal
Step 2 of 2: hydroxyacylglutathione hydrolase (EC 3.1.2.6). Genes: gloB (GIY56_04830, A0A6L6HQP6)
  an S-(2-hydroxyacyl)glutathione + H2O = a 2-hydroxy carboxylate + glutathione + H(+) [RHEA:21864]
